TRNA-queuosine biosynthesis in Leptobacterium flavescens

Class: tRNA modification. Proteins placed by automatic annotation (unreviewed entries).

Member: tRNA-guanosine(34) preQ1 transglycosylase (EC 2.4.2.29). Genes: tgt (GWK08_19060, A0A6P0USP6)
  7-aminomethyl-7-carbaguanine + guanosine(34) in tRNA = 7-aminomethyl-7-carbaguanosine(34) in tRNA + guanine [RHEA:24104]
Member: S-adenosylmethionine:tRNA ribosyltransferase-isomerase (EC 2.4.99.17). Genes: queA (GWK08_03540, A0A6P0UJD0)
  7-aminomethyl-7-carbaguanosine(34) in tRNA + S-adenosyl-L-methionine = epoxyqueuosine(34) in tRNA + adenine + L-methionine + 2 H(+) [RHEA:32155]
Member: epoxyqueuosine reductase (EC 1.17.99.6). Genes: queG (GWK08_04425, A0A6P0UHC9)
  epoxyqueuosine(34) in tRNA + AH2 = queuosine(34) in tRNA + A + H2O [RHEA:32159]
